Purine salvage in Cellulomonas fimi ATCC 484

Genome GCF_000212695.1 (Actinomycetota); 4 of 5 orthologous groups present.

- XapA, Purine nucleoside phosphorylase (COG0005; EC 2.4.2.1): CELF_RS14395 (WP_013772001.1, 283 aa)
  (1) a purine D-ribonucleoside + phosphate = a purine nucleobase + alpha-D-ribose 1-phosphate. (2) a purine 2'-deoxy-D-ribonucleoside + phosphate = a purine nucleobase + 2-deoxy-alpha-D-ribose 1-phosphate
- Apt, Adenine/guanine phosphoribosyltransferases (COG0503; EC 2.4.2.7): CELF_RS10230 (WP_170272034.1, 185 aa)
  AMP + diphosphate = 5-phospho-alpha-D-ribose 1-diphosphate + adenine
- HptA, Hypoxanthine-guanine phosphoribosyltransferase (COG0634; EC 2.4.2.8): CELF_RS02780 (WP_013769727.1, 183 aa)
  IMP + diphosphate = hypoxanthine + 5-phospho-alpha-D-ribose 1-diphosphate
- Hpt1, Hypoxanthine phosphoribosyltransferase (COG2236; EC  2.4.2.8;EC 2.4.2.22): CELF_RS07385 (WP_013770628.1, 172 aa)
  IMP + diphosphate = hypoxanthine + 5-phospho-alpha-D-ribose 1-diphosphate; XMP + diphosphate = xanthine + 5-phospho-alpha-D-ribose 1-diphosphate
Not found in this genome: DeoD (COG0813)
